EMBL GEMs Enterovibrio pacificus CAIM 1920: Transport, Outer Membrane
Organism: Enterovibrio pacificus CAIM 1920
26 reactions and 17 genes.
The model file names no subsystems; reactions are grouped by the subsystem or pathway that their identifiers have in BiGG, VMH, KEGG or MetaCyc, so a group may be only a fragment of its pathway.

1. 3,4DHBZt2
   3,4-Dihydroxybenzoate [extracellular space] <=> 3,4-Dihydroxybenzoate [periplasm]
   Genes: WP_068899108.1

2. 4-hydroxybenzaldehyde transport via diffusion (extracellular to periplasm)
   4-Hydroxybenzaldehyde [extracellular space] <=> 4-Hydroxybenzaldehyde [periplasm]
   Genes: WP_068901614.1 or WP_068901831.1

3. Arsenate transporter (extracellular to periplasm)
   Arsenate [extracellular space] <=> Arsenate [periplasm]
   Genes: WP_068901614.1 or WP_068901831.1

4. Benzaldehyde transport via diffusion (Extra-organism to periplasm)
   Benzaldehyde [periplasm] <=> Benzaldehyde [extracellular space]
   Genes: WP_068901614.1 or WP_068901831.1

5. Chloramphenicol transport via TolC system
   Chloramphenicol [periplasm] + H+ [periplasm] => H+ [cytosol] + Chloramphenicol [extracellular space]
   Genes: (WP_068899071.1 and WP_068899574.1 and WP_068900025.1) or (WP_068899574.1 and WP_068900025.1 and WP_068900027.1) or (WP_068899574.1 and WP_068900025.1 and WP_068902813.1) or (WP_068899574.1 and WP_068902810.1 and WP_068902813.1)

6. Fatty acid (dodecanoate) transport via facilitated irreversible diffusion (extracellular to periplasm)
   Dodecanoate (n-C12:0) [extracellular space] => Dodecanoate (n-C12:0) [periplasm]
   Genes: WP_068901716.1

7. Doxorubicin transport via TolC system
   Doxorubicin [periplasm] + H+ [periplasm] => H+ [cytosol] + Doxorubicin [extracellular space]
   Genes: (WP_068899071.1 and WP_068899574.1 and WP_068900025.1) or (WP_068899574.1 and WP_068900025.1 and WP_068900027.1) or (WP_068899574.1 and WP_068900025.1 and WP_068902813.1) or (WP_068899574.1 and WP_068902810.1 and WP_068902813.1)

8. Fe-enterobactin transport via ton system (extracellular)
   Fe-enterobactin [extracellular space] + H+ [periplasm] => H+ [cytosol] + Fe-enterobactin [periplasm]
   Genes: WP_068898953.1 and WP_068898955.1 and WP_068904361.1

9. Fusidic acid transport via TolC system
   Fusidic acid [periplasm] + H+ [periplasm] => H+ [cytosol] + Fusidic acid [extracellular space]
   Genes: (WP_068899071.1 and WP_068899574.1 and WP_068900025.1) or (WP_068899574.1 and WP_068900025.1 and WP_068900027.1) or (WP_068899574.1 and WP_068900025.1 and WP_068902813.1) or (WP_068899574.1 and WP_068902810.1 and WP_068902813.1)

10. Guanine transport via diffusion (extracellular to periplasm)
   Guanine [extracellular space] <=> Guanine [periplasm]
   Genes: WP_068901614.1 or WP_068901831.1

11. Hexadecanoate transport via facilitated irreversible diffusion (extracellular to periplasm)
   Hexadecanoate (n-C16:0) [extracellular space] => Hexadecanoate (n-C16:0) [periplasm]
   Genes: WP_068901716.1

12. Hexadecenoate transport via facilitated irreversible diffusion (extracellular to periplasm)
   Hexadecenoate (n-C16:1) [extracellular space] => Hexadecenoate (n-C16:1) [periplasm]
   Genes: WP_068901716.1

13. 4-hydroxyphenylacetate transport via diffusion (extracellular to periplasm)
   4-Hydroxyphenylacetate [extracellular space] <=> 4-Hydroxyphenylacetate [periplasm]
   Genes: WP_068898629.1 or WP_068901393.1 or WP_068902450.1 or WP_068903998.1

14. Minocycline transport via TolC system
   H+ [periplasm] + Minocycline [periplasm] => H+ [cytosol] + Minocycline [extracellular space]
   Genes: (WP_068899071.1 and WP_068899574.1 and WP_068900025.1) or (WP_068899574.1 and WP_068900025.1 and WP_068900027.1) or (WP_068899574.1 and WP_068900025.1 and WP_068902813.1) or (WP_068899574.1 and WP_068902810.1 and WP_068902813.1)

15. Octadecanoate transport via facilitated irreversible diffusion (extracellular to periplasm)
   Octadecanoate (n-C18:0) [extracellular space] => Octadecanoate (n-C18:0) [periplasm]
   Genes: WP_068901716.1

16. Octadecenoate (n-C18:1) transport via facilitated irreversible diffusion (extracellular to periplasm)
   Octadecenoate (n-C18:1) [extracellular space] => Octadecenoate (n-C18:1) [periplasm]
   Genes: WP_068901716.1

17. Oxalate:Formate antiporter (extracellular to periplasm)
   Oxalate [extracellular space] <=> Oxalate [periplasm]
   Genes: WP_068901614.1 or WP_068901831.1

18. Salmochelin S4 Fe III transport via ton system extracellular
   H+ [periplasm] + Salmochelin-S4-Fe-III [extracellular space] => H+ [cytosol] + Salmochelin-S4-Fe-III [periplasm]

19. Toluene  outer membrane porin transport
   Toluene [extracellular space] <=> Toluene [periplasm]
   Genes: WP_068901614.1 or WP_068901831.1

20. Tetradecanoate transport via facilitated irreversible diffusion (extracellular to periplasm)
   Tetradecanoate (n-C14:0) [extracellular space] => Tetradecanoate (n-C14:0) [periplasm]
   Genes: WP_068901716.1

21. Tetradecenoate transport via facilitated irreversible diffusion (extracellular to periplasm)
   Tetradecenoate (n-C14:1) [extracellular space] => Tetradecenoate (n-C14:1) [periplasm]
   Genes: WP_068901716.1

22. Tetracycline transport via TolC system
   H+ [periplasm] + Tetracycline [periplasm] => H+ [cytosol] + Tetracycline [extracellular space]
   Genes: (WP_068899071.1 and WP_068899574.1 and WP_068900025.1) or (WP_068899574.1 and WP_068900025.1 and WP_068900027.1) or (WP_068899574.1 and WP_068900025.1 and WP_068902813.1) or (WP_068899574.1 and WP_068902810.1 and WP_068902813.1)

23. Novobiocin transport via diffusion (extracellular to periplasm)
   Novobiocin [extracellular space] <=> Novobiocin [periplasm]
   Genes: none (spontaneous)

24. Novobiocin transport via TolC system
   H+ [periplasm] + Novobiocin [periplasm] => H+ [cytosol] + Novobiocin [extracellular space]
   Genes: (WP_068899071.1 and WP_068899574.1 and WP_068900025.1) or (WP_068899574.1 and WP_068900025.1 and WP_068900027.1) or (WP_068899574.1 and WP_068900025.1 and WP_068902813.1) or (WP_068899574.1 and WP_068902810.1 and WP_068902813.1)

25. Rifampin transport via diffusion (extracellular to periplasm)
   Rifampin [extracellular space] <=> Rifampin [periplasm]
   Genes: none (spontaneous)

26. Rifampin transport via TolC system
   H+ [periplasm] + Rifampin [periplasm] => H+ [cytosol] + Rifampin [extracellular space]
   Genes: (WP_068899071.1 and WP_068899574.1 and WP_068900025.1) or (WP_068899574.1 and WP_068900025.1 and WP_068900027.1) or (WP_068899574.1 and WP_068900025.1 and WP_068902813.1) or (WP_068899574.1 and WP_068902810.1 and WP_068902813.1)